One subsystem of EMBL GEMs Thermodesulfobium narugense DSM 14796, a genome-scale metabolic model of Thermodesulfobium narugense DSM 14796: 3 reactions and 1 gene.
The model file names no subsystems; reactions are grouped by the subsystem or pathway that their identifiers have in BiGG, VMH, KEGG or MetaCyc, so a group may be only a fragment of its pathway.

1. L-2,3,4,5-tetrahydrodipicolinate N2-acetyltransferase, EC 2.3.1.89
   Acetyl-CoA + H2O + 2,3,4,5-Tetrahydrodipicolinate -> Coenzyme A + N-Acetyl-L-2-amino-6-oxopimelate  (cytosol)

2. E N-acetyl-L,L-diaminopimelate aminotransferase, EC 2.6.1.-
   L-Glutamate + N-Acetyl-L-2-amino-6-oxopimelate <-> 2-Oxoglutarate + N6-Acetyl-LL-2,6-diaminoheptanedioate  (cytosol)
   Genes: WP_013756431.1

3. N-acetyl-L,L-diaminopimelate deacetylase, EC 3.5.1.47
   H2O + N6-Acetyl-LL-2,6-diaminoheptanedioate <-> LL-2,6-Diaminoheptanedioate + Acetate  (cytosol)

Subsystem: Lysine biosynthesis